Organism: Thermotomaculum hydrothermale. Proteins placed by automatic annotation (unreviewed entries).

Sub-pathway: pyridoxine 5'-phosphate from D-erythrose 4-phosphate
Step 3 of 5: phosphoserine transaminase (EC 2.6.1.52). Genes: serC (TTHT_0933, A0A7R6PTQ2)
  4-(phosphooxy)-L-threonine + 2-oxoglutarate = (R)-3-hydroxy-2-oxo-4-phosphooxybutanoate + L-glutamate [RHEA:16573]
  O-phospho-L-serine + 2-oxoglutarate = 3-phosphooxypyruvate + L-glutamate [RHEA:14329]
Step 5 of 5: pyridoxine 5'-phosphate synthase (EC 2.6.99.2). Genes: pdxJ (TTHT_1098, A0A7R6SYG7)
  3-amino-2-oxopropyl phosphate + 1-deoxy-D-xylulose 5-phosphate = pyridoxine 5'-phosphate + phosphate + 2 H2O + H(+) [RHEA:15265]

Pathway: pyridoxine 5'-phosphate biosynthesis (cofactor biosynthesis) in Thermotomaculum hydrothermale.
